# Alanine, aspartate and glutamate metabolism - Streptomyces coelicolor
KEGG pathway sco00250
Organism: Streptomyces coelicolor (Prokaryotes > Bacteria > Actinomycetota > Streptomyces)
Genes are placed on KEGG's reference pathway by orthology. The organism may not use every step.
Class: Metabolism > Amino acid metabolism

## GABA (gamma-Aminobutyrate) shunt (module M00027, complete in this genome)
(1) L-Glutamate => 4-Aminobutanoate. L-Glutamate <=> 4-Aminobutanoate + CO2 (R00261, EC 4.1.1.15). Catalysed by glutamate decarboxylase: SCE9.23 (SCO3416).
(2) 4-Aminobutanoate <=> Succinate semialdehyde. 4-Aminobutanoate + 2-Oxoglutarate <=> Succinate semialdehyde + L-Glutamate (R01648, EC 2.6.1.19). Catalysed by 4-aminobutyrate aminotransferase: SC3C8.31 (SCO6412), SC2C3.01 (SCO7034); 4-aminobutyrate aminotransferase / (S)-3-amino-2-methylpropionate transaminase / 5-aminovalerate transaminase: gabT (SCO5676).
(3) Succinate semialdehyde => Succinate. Succinate semialdehyde + NAD+ + H2O <=> Succinate + NADH + H+ (R00713, EC 1.2.1.16). Catalysed by succinate-semialdehyde dehydrogenase / glutarate-semialdehyde dehydrogenase: 2SCG58.04 (SCO1204), SCD63.12 (SCO4780), SC4G1.01 (SCO7035). Alternatively: Succinate semialdehyde + NADP+ + H2O <=> Succinate + NADPH + H+ (R00714, EC 1.2.1.16, 1.2.1.79). Catalysed by succinate-semialdehyde dehydrogenase / glutarate-semialdehyde dehydrogenase: 2SCG58.04, SCD63.12, SC4G1.01.

## Further reactions
* L-Glutamate <=> Ammonia + 2-Oxoglutarate. L-Glutamate + NAD+ + H2O <=> 2-Oxoglutarate + Ammonia + NADH + H+ (R00243, EC 1.4.1.2). Catalysed by glutamate dehydrogenase: SCE99.06c (SCO2999).
* L-Glutamate <=> Ammonia + 2-Oxoglutarate. L-Glutamate + NADP+ + H2O <=> 2-Oxoglutarate + Ammonia + NADPH + H+ (R00248, EC 1.4.1.13, 1.4.1.4). Catalysed by glutamate dehydrogenase (NADP+): SCD31.08 (SCO4683); glutamate synthase (NADPH) large chain: SC3A3.04c (SCO2026); glutamate synthase (NADPH) small chain: SC3C9.12 (SCO1977), SC3A3.03c (SCO2025).
* L-Glutamine + 2-Oxoglutarate => L-Glutamate. 2 L-Glutamate + NADP+ <=> L-Glutamine + 2-Oxoglutarate + NADPH + H+ (R00114, EC 1.4.1.13). Catalysed by glutamate synthase (NADPH) large chain: SC3A3.04c; glutamate synthase (NADPH) small chain: SC3C9.12, SC3A3.03c.
* L-Glutamate => L-Glutamine. ATP + L-Glutamate + Ammonia <=> ADP + Orthophosphate + L-Glutamine (R00253, EC 6.3.1.2). Catalysed by glutamine synthetase: SCI35.35c (SCO1613), SC3H12.06 (SCO2198), SC10B7.05 (SCO2210), SC1G2.03 (SCO2241), SC6F7.15c (SCO6962).
* L-Glutamine => Ammonia + L-Glutamate. L-Glutamine + H2O <=> L-Glutamate + Ammonia (R00256, EC 3.5.1.2, 6.3.5.5). Catalysed by glutaminase: SC4G1.15 (SCO7049); carbamoyl-phosphate synthase large subunit: SC9C5.07c (SCO1483); carbamoyl-phosphate synthase small subunit: SC9C5.08c (SCO1484); phosphoribosylformylglycinamidine synthase subunit PurQ / glutaminase: SCD25.14 (SCO4078).
* L-Glutamine => Carbamoyl phosphate. 2 ATP + L-Glutamine + HCO3- + H2O <=> 2 ADP + Orthophosphate + L-Glutamate + Carbamoyl phosphate (R00575, EC 6.3.5.5). Catalysed by carbamoyl-phosphate synthase large subunit: SC9C5.07c; carbamoyl-phosphate synthase small subunit: SC9C5.08c.
* L-Glutamine => D-Glucosamine 6-phosphate. L-Glutamine + D-Fructose 6-phosphate <=> L-Glutamate + D-Glucosamine 6-phosphate (R00768, EC 2.6.1.16). Catalysed by glutamine---fructose-6-phosphate transaminase (isomerizing): SCC105.20 (SCO2789), SC6G4.18 (SCO4740).
* L-Glutamine => 5-Phosphoribosylamine. 5-Phosphoribosylamine + Diphosphate + L-Glutamate <=> L-Glutamine + 5-Phospho-alpha-D-ribose 1-diphosphate + H2O (R01072, EC 2.4.2.14). Catalysed by amidophosphoribosyltransferase: SCD25.22 (SCO4086).
* (S)-1-Pyrroline-5-carboxylate <=> L-Glutamate. (S)-1-Pyrroline-5-carboxylate + NAD+ + 2 H2O <=> L-Glutamate + NADH + H+ (R00707, EC 1.2.1.88). Catalysed by 1-pyrroline-5-carboxylate dehydrogenase: SC8D9.32 (SCO5520).
* (S)-1-Pyrroline-5-carboxylate <=> L-Glutamate. (S)-1-Pyrroline-5-carboxylate + NADP+ + 2 H2O <=> L-Glutamate + NADPH + H+ (R00708, EC 1.2.1.88). Catalysed by 1-pyrroline-5-carboxylate dehydrogenase: SC8D9.32.
* L-Alanine <=> Pyruvate. L-Alanine + 2-Oxoglutarate <=> Pyruvate + L-Glutamate (R00258, EC 2.6.1.2). Catalysed by alanine-synthesizing transaminase: 2SCK36.07c (SCO4984), SC2H4.04c (SCO6222).
* Pyruvate => L-Alanine. L-Alanine + NAD+ + H2O <=> Pyruvate + Ammonia + NADH + H+ (R00396, EC 1.4.1.1). Catalysed by alanine dehydrogenase: SCI51.13c (SCO1773).
* L-Aspartate <=> Oxaloacetate. L-Aspartate + 2-Oxoglutarate <=> Oxaloacetate + L-Glutamate (R00355, EC 2.6.1.1). Catalysed by aspartate aminotransferase: SCD82.16c (SCO4645).
* L-Aspartate => Oxaloacetate. L-Aspartate + H2O + Oxygen <=> Oxaloacetate + Ammonia + Hydrogen peroxide (R00357, EC 1.4.3.16). Catalysed by L-aspartate oxidase: SCE94.33c (SCO3382).
* L-Aspartate <=> L-Asparagine. ATP + L-Aspartate + L-Glutamine + H2O <=> AMP + Diphosphate + L-Asparagine + L-Glutamate (R00578, EC 6.3.5.4). Catalysed by asparagine synthase (glutamine-hydrolysing): SCF62.12 (SCO0386).
* L-Aspartate => N6-(1,2-Dicarboxyethyl)-AMP. GTP + IMP + L-Aspartate <=> GDP + Orthophosphate + N6-(1,2-Dicarboxyethyl)-AMP (R01135, EC 6.3.4.4). Catalysed by adenylosuccinate synthase: SCH10.07c (SCO3629).
* N6-(1,2-Dicarboxyethyl)-AMP => Fumarate. N6-(1,2-Dicarboxyethyl)-AMP <=> Fumarate + AMP (R01083, EC 4.3.2.2). Catalysed by adenylosuccinate lyase: purB (SCO1254).
* L-Aspartate => N-Carbamoyl-L-aspartate. Carbamoyl phosphate + L-Aspartate <=> Orthophosphate + N-Carbamoyl-L-aspartate (R01397, EC 2.1.3.2). Catalysed by aspartate carbamoyltransferase catalytic subunit: SC9C5.11c (SCO1487).
* L-Aspartate => N-(L-Arginino)succinate. ATP + L-Citrulline + L-Aspartate <=> AMP + Diphosphate + N-(L-Arginino)succinate (R01954, EC 6.3.4.5). Catalysed by argininosuccinate synthase: SC4G1.02 (SCO7036).
* N-(L-Arginino)succinate => Fumarate. N-(L-Arginino)succinate <=> Fumarate + L-Arginine (R01086, EC 4.3.2.1). Catalysed by argininosuccinate lyase: SCL24.06c (SCO1570).

## Compounds on the reference map, across all species
Ammonia; Pyruvate; L-Glutamate; 2-Oxoglutarate; Oxaloacetate; L-Alanine; Succinate; L-Aspartate; L-Glutamine; Fumarate; L-Asparagine; Citrate; Carbamoyl phosphate; Succinate semialdehyde; 4-Aminobutanoate; D-Glucosamine 6-phosphate; D-Aspartate; N-Carbamoyl-L-aspartate; 2-Oxoglutaramate; N-Acetyl-L-aspartate; 2-Oxosuccinamate; 5-Phosphoribosylamine; N-(L-Arginino)succinate; N6-(1,2-Dicarboxyethyl)-AMP; (S)-1-Pyrroline-5-carboxylate; N-Acetylaspartylglutamate; beta-Citryl-L-glutamate; N-Acetylaspartylglutamylglutamate

## Modules complete in this genome
* GABA (gamma-Aminobutyrate) shunt (M00027)

## Related pathways
* Glycolysis / Gluconeogenesis; Citrate cycle (TCA cycle); Arginine biosynthesis; Purine metabolism; Pyrimidine metabolism; Glycine, serine and threonine metabolism; Monobactam biosynthesis; Lysine biosynthesis; Arginine and proline metabolism; Histidine metabolism; beta-Alanine metabolism; Cyanoamino acid metabolism; D-Amino acid metabolism; Glutathione metabolism; Amino sugar and nucleotide sugar metabolism; Pyruvate metabolism; Glyoxylate and dicarboxylate metabolism; Butanoate metabolism; C5-Branched dibasic acid metabolism; Nicotinate and nicotinamide metabolism; Pantothenate and CoA biosynthesis; Porphyrin metabolism; Nitrogen metabolism
